# Cyanoamino acid metabolism - Fructobacillus americanaquae
KEGG pathway fru00460
Organism: Fructobacillus americanaquae (Prokaryotes > Bacteria > Bacilli > Fructobacillus)
Projected from a reference pathway through KEGG orthologs, so not all of it need apply to this organism.
Class: Metabolism > Metabolism of other amino acids

## Reactions
  L-Asparagine => L-Aspartate. L-Asparagine + H2O <=> L-Aspartate + Ammonia (R00485, EC 3.5.1.1). Catalysed by L-asparaginase: M3M36_00470.
  Glycine <=> L-Serine. 5,10-Methylenetetrahydrofolate + Glycine + H2O <=> Tetrahydrofolate + L-Serine (R00945, EC 2.1.2.1). Catalysed by glycine hydroxymethyltransferase: M3M36_00475.
